EMBL GEMs Psychroflexus tropicus DSM 15496: Valine, leucine, and isoleucine metabolism
Organism: Psychroflexus tropicus DSM 15496
7 reactions and 4 genes.
The model file names no subsystems; reactions are grouped by the subsystem or pathway that their identifiers have in BiGG, VMH, KEGG or MetaCyc, so a group may be only a fragment of its pathway.

- H2O + (S)-3-Hydroxyisobutyryl-CoA => CoA + H+ + 3-Hydroxy-2-methylpropanoate in the cytosol. 3-hydroxyisobutyryl-CoA hydrolase (EC 3.1.2.4), no gene assigned.
- O2 + 2 Isobutyryl-CoA => 2 H2O + 2 2-Methylprop-2-enoyl-CoA in the cytosol. Acyl CoA dehydrogenase  isobutyryl CoA (EC 1.3.99.2), encoded by WP_019039150.1.
- 2-Oxoglutarate + L-Isoleucine <=> (S)-3-Methyl-2-oxopentanoate + L-Glutamate in the cytosol. Isoleucine transaminase (EC 2.6.1.42), encoded by WP_019038743.1 or WP_019038886.1.
- 2-Oxoglutarate + L-Leucine <=> 4-Methyl-2-oxopentanoate + L-Glutamate in the cytosol. Leucine transaminase (EC 2.6.1.67), encoded by WP_019038743.1 or WP_019038886.1.
- 2-Oxoglutarate + L-Valine <=> 3-Methyl-2-oxobutanoate + L-Glutamate in the cytosol. Valine transaminase (EC 2.6.1.6), encoded by WP_019038743.1 or WP_019038886.1.
- H2O + NAD+ + L-Valine <=> 3-Methyl-2-oxobutanoate + H+ + NADH + Ammonium in the cytosol. Valine dehydrogenase (EC 1.4.1.23, 1.4.1.9), no gene assigned.
- L-Threonine => 2-Oxobutanoate + Ammonium in the cytosol. L-threonine deaminase (EC 4.3.1.19), encoded by WP_019038213.1.

Genes: WP_019039150.1, WP_019038743.1, WP_019038886.1, WP_019038213.1